Galactose metabolism in Kosmotoga arenicorallina S304
Subsystem of EMBL GEMs Kosmotoga arenicorallina S304, a genome-scale metabolic model of Kosmotoga arenicorallina S304. It holds 4 reactions and 2 genes.
The model file names no subsystems; reactions are grouped by the subsystem or pathway that their identifiers have in BiGG, VMH, KEGG or MetaCyc, so a group may be only a fragment of its pathway.

- Alpha-D-Galactose 1-phosphate + H+ + UTP <-> Diphosphate + UDPgalactose in the cytosol. Galactose 1 phosphate uridylyltransferase (EC 2.7.7.64), encoded by WP_068347123.1 or WP_068347540.1.
- H2O + Raffinose -> D-Galactose + Sucrose in the cytosol. Raffinose galactohydrolase (EC 3.2.1.22), no gene assigned.
- H2O + Tryptophanyl-beta-D-glucuronide -> D-Glucuronate + H+ + L-Tryptophan in the cytosol. Beta-glucuronidase (tryptophanyl), no gene assigned.
- L-Tryptophan + UDP-D-glucuronate <-> UDP + Tryptophanyl-beta-D-glucuronide in the cytosol. Glucuronosyltransferase (tryptophanyl), no gene assigned.

Genes: WP_068347123.1, WP_068347540.1